Pseudomonas aeruginosa Paer4

Carbohydrate-active enzymes of this genome, by CAZy family (locus or protein name [GenBank protein]).
Taxonomy ID: 287
Lineage: cellular organisms; Bacteria; Pseudomonadati; Pseudomonadota; Gammaproteobacteria; Pseudomonadales; Pseudomonadaceae; Pseudomonas; group; Pseudomonas aeruginosa
Glycoside Hydrolases (GH) in 32 proteins; GlycosylTransferases (GT) in 48 proteins; Polysaccharide Lyases (PL) in 3 proteins; Carbohydrate Esterases (CE) in 4 proteins; Auxiliary Activitys (AA) in 1 proteins; Carbohydrate-Binding Modules (CBM) in 13 proteins

GH3
  EZZ78_19395 (NagZ) [UZA86266.1]
  EZZ78_12540 (BglX) [UZA84955.1]
GH13
  EZZ78_15070 (fragment) [UZA85436.1]
  EZZ78_14845 (TreS) [UZA85391.1]
  EZZ78_14840 [UZA85390.1]
  EZZ78_14900 [UZA85402.1]
GH17+GT2
  EZZ78_09615 [UZA84394.1]
GH18+CBM12
  EZZ78_15630 [UZA85545.1]
GH19
  EZZ78_26350 [UZA87588.1]
GH23
  EZZ78_19475 [UZA86282.1]
  EZZ78_23415 (MltF) [UZA87033.1]
  EZZ78_18670 [UZA86125.1]
GH23+CBM50+CBM50+CBM50
  EZZ78_13030 [UZA85043.1]
GH37
  EZZ78_16215 (TreA) [UZA85659.1]
GH39
  EZZ78_15305 [UZA85481.1]
GH50
  EZZ78_08975 [UZA84270.1]
GH73
  EZZ78_09185 (FlgJ) [UZA84312.1]
GH77
  EZZ78_14905 (MalQ) [UZA85403.1]
GH102
  EZZ78_09915 [UZA84454.1]
GH103
  EZZ78_24635 [UZA87264.1]
  EZZ78_09655 [UZA84402.1]
  EZZ78_24680 (MltB) [UZA87273.1]
  EZZ78_06070 (MltB) [UZA83725.1]
GH166+CE21
  EZZ78_19710 [UZA86328.1]
GH186
  EZZ78_02610 [UZA83074.1]
GHnc
  EZZ78_15265 [UZA85473.1]
  EZZ78_18300 [UZA86056.1]
  EZZ78_19175 (MltG) [UZA86224.1]
  EZZ78_24675 [UZA87272.1]
GT1
  EZZ78_21925 [UZA86741.1]
GT2
  EZZ78_02615 (MdoH) [UZA83075.1]
  EZZ78_10795 (fragment) [UZA88288.1]
  EZZ78_07135 [UZA83926.1]
  EZZ78_09215 [UZA84318.1]
  EZZ78_22245 [UZA86804.1]
  EZZ78_08800 [UZA84237.1]
  EZZ78_03025 [UZA83156.1]
  EZZ78_22310 [UZA86817.1]
  EZZ78_15285 [UZA85477.1]
  EZZ78_09430 [UZA84361.1]
  EZZ78_03960 [UZA83336.1]
GT4
  EZZ78_00635 [UZA82698.1]
  EZZ78_20160 [UZA86404.1]
  EZZ78_10800 [UZA84619.1]
  EZZ78_00640 [UZA82699.1]
  EZZ78_15310 [UZA85482.1]
  EZZ78_07865 [UZA84067.1]
  EZZ78_00605 [UZA82692.1]
  EZZ78_20540 [UZA86474.1]
  EZZ78_10790 [UZA84618.1]
  EZZ78_00600 [UZA82691.1]
  EZZ78_15315 [UZA85483.1]
  EZZ78_02975 [UZA83146.1]
  EZZ78_19685 [UZA86323.1]
  EZZ78_06760 [UZA83859.1]
  EZZ78_15300 [UZA85480.1]
  EZZ78_10770 [UZA88285.1]
  EZZ78_00645 [UZA82700.1]
  EZZ78_20170 [UZA86406.1]
  EZZ78_03005 [UZA83152.1]
GT5
  EZZ78_14915 (GlgA) [UZA85405.1]
GT9
  EZZ78_02965 (WaaF) [UZA83144.1]
  EZZ78_02970 (WaaC) [UZA83145.1]
GT19
  EZZ78_22795 [UZA86910.1]
GT28
  EZZ78_06235 (MurG) [UZA83756.1]
GT30
  EZZ78_03085 [UZA83168.1]
GT35
  EZZ78_14800 [UZA85382.1]
GT51
  EZZ78_04595 (MrcB) [UZA83455.1]
  EZZ78_27670 (MtgA) [UZA87846.1]
  EZZ78_02785 [UZA83108.1]
GT83
  EZZ78_22325 [UZA86820.1]
GT104
  EZZ78_18600 (EarP) [UZA86113.1]
GT119
  EZZ78_24685 (RodA) [UZA88357.1]
  EZZ78_06230 (FtsW) [UZA83755.1]
GT121
  EZZ78_03030 [UZA83157.1]
GT133
  EZZ78_20195 [UZA86411.1]
PL5
  EZZ78_22275 [UZA86810.1]
PL7
  EZZ78_12850 [UZA85013.1]
  EZZ78_09635 [UZA84398.1]
CE4
  EZZ78_11440 (PuuE) [UZA84743.1]
CE9
  EZZ78_23380 (NagA) [UZA87026.1]
CE11
  EZZ78_06265 [UZA83762.1]
AA10+CBM73
  EZZ78_07915 (CbpD) [UZA84077.1]
CBM48+GH13
  EZZ78_14850 (GlgB) [UZA85392.1]
  EZZ78_14890 (GlgX) [UZA85400.1]
  EZZ78_14910 (TreZ) [UZA85404.1]
CBM50
  EZZ78_03300 [UZA83210.1]
  EZZ78_03425 [UZA83232.1]
  EZZ78_22695 [UZA86891.1]
  EZZ78_02080 (LysM) [UZA82972.1]
  EZZ78_29565 [UZA88210.1]
CBMnc+CBM22
  EZZ78_18245 [UZA86045.1]